# Teichoic acid biosynthesis - Empedobacter brevis
KEGG pathway ebv00552
Organism: Empedobacter brevis (Prokaryotes > Bacteria > Bacteroidota > Empedobacter)
The steps and any description are KEGG's general ones. This genome's genes are matched to them by orthology.
Class: Metabolism > Glycan biosynthesis and metabolism

Reactions
- di-trans,poly-cis-Undecaprenyl diphosphate => di-trans,poly-cis-Undecaprenyl phosphate. di-trans,poly-cis-Undecaprenyl diphosphate + H2O <=> di-trans,poly-cis-Undecaprenyl phosphate + Orthophosphate (R05627, EC 3.6.1.27). Catalysed by undecaprenyl-diphosphatase: F0358_00055; undecaprenyl-diphosphatase: F0358_14750.
- UDP-N-acetyl-D-glucosamine + di-trans,poly-cis-Undecaprenyl phosphate => N-Acetyl-alpha-D-glucosaminyl-diphospho-ditrans,octacis-undecaprenol. UDP-N-acetyl-D-glucosamine + di-trans,poly-cis-Undecaprenyl phosphate <=> N-Acetyl-alpha-D-glucosaminyl-diphospho-ditrans,octacis-undecaprenol + UMP (R12859, EC 2.7.8.33). Catalysed by UDP-GlcNAc:undecaprenyl-phosphate/decaprenyl-phosphate GlcNAc-1-phosphate transferase: F0358_02150.
